Organism: Halomonas huangheensis. Proteins placed by automatic annotation (unreviewed entries).

Sub-pathway: 2-hydroxy-3-oxobutyl phosphate from D-ribulose 5-phosphate
Step 1 of 1: 3,4-dihydroxy-2-butanone-4-phosphate synthase (EC 4.1.99.12). Genes: ribB (BJB45_03210, W1N3Q5)
  D-ribulose 5-phosphate = (2S)-2-hydroxy-3-oxobutyl phosphate + formate + H(+) [RHEA:18457]

Sub-pathway: 5-amino-6-(D-ribitylamino)uracil from GTP
Step 1 of 4: GTP cyclohydrolase II (EC 3.5.4.25). Genes: ribA (BJB45_21145, W1NDF0)
  GTP + 4 H2O = 2,5-diamino-6-hydroxy-4-(5-phosphoribosylamino)-pyrimidine + formate + 2 phosphate + 3 H(+) [RHEA:23704]
Step 2 of 4: diaminohydroxyphosphoribosylaminopyrimidine deaminase (EC 3.5.4.26); 5-amino-6-(5-phosphoribosylamino)uracil reductase (EC 1.1.1.193). Genes: BJB45_03205 (W1N3L0)
  2,5-diamino-6-hydroxy-4-(5-phosphoribosylamino)-pyrimidine + H2O + H(+) = 5-amino-6-(5-phospho-D-ribosylamino)uracil + NH4(+) [RHEA:21868]
  5-amino-6-(5-phospho-D-ribitylamino)uracil + NADP(+) = 5-amino-6-(5-phospho-D-ribosylamino)uracil + NADPH + H(+) [RHEA:17845]

Sub-pathway: riboflavin from 2-hydroxy-3-oxobutyl phosphate and 5-amino-6-(D-ribitylamino)uracil
Step 1 of 2: 6,7-dimethyl-8-ribityllumazine synthase (EC 2.5.1.78). Genes: ribH (BJB45_03215, W1N3S4), ribH (BJB45_10920, W1NC28)
  (2S)-2-hydroxy-3-oxobutyl phosphate + 5-amino-6-(D-ribitylamino)uracil = 6,7-dimethyl-8-(1-D-ribityl)lumazine + phosphate + 2 H2O + H(+) [RHEA:26152]

Pathway: riboflavin biosynthesis (cofactor biosynthesis) in Halomonas huangheensis.
